Organism: Streptomyces mimosae. Proteins placed by automatic annotation (unreviewed entries).

Sub-pathway: (S)-dihydroorotate from bicarbonate
Step 1 of 3: carbamoyl-phosphate synthase (glutamine-hydrolyzing) (EC 6.3.5.5); glutaminase (EC 3.5.1.2). Genes: carA (FH607_021515, A0A5N6A1I1)
  hydrogencarbonate + L-glutamine + 2 ATP + H2O = carbamoyl phosphate + L-glutamate + 2 ADP + phosphate + 2 H(+) [RHEA:18633]
  L-glutamine + H2O = L-glutamate + NH4(+) [RHEA:15889]
Step 1 of 3: carbamoyl-phosphate synthase (glutamine-hydrolyzing) (EC 6.3.5.5); carbamoyl-phosphate synthase (ammonia) (EC 6.3.4.16). Genes: carB (FH607_021520, A0A5N6A5E9)
  hydrogencarbonate + L-glutamine + 2 ATP + H2O = carbamoyl phosphate + L-glutamate + 2 ADP + phosphate + 2 H(+) [RHEA:18633]
  hydrogencarbonate + NH4(+) + 2 ATP = carbamoyl phosphate + 2 ADP + phosphate + 2 H(+) [RHEA:18029]
Step 2 of 3: aspartate carbamoyltransferase (EC 2.1.3.2). Genes: pyrB (FH607_021500, A0A5N6A2H6)
  carbamoyl phosphate + L-aspartate = N-carbamoyl-L-aspartate + phosphate + H(+) [RHEA:20013]
Step 3 of 3: dihydroorotase (EC 3.5.2.3). Genes: pyrC (FH607_021505, A0A5N6A3Z8)
  (S)-dihydroorotate + H2O = N-carbamoyl-L-aspartate + H(+) [RHEA:24296]

Sub-pathway: orotate from (S)-dihydroorotate (quinone route)
Step 1 of 1: dihydroorotate dehydrogenase (quinone) (EC 1.3.5.2). Genes: pyrD (FH607_021525, A0A5N6A3T6)
  (S)-dihydroorotate + a quinone = orotate + a quinol [RHEA:30187]

Sub-pathway: UMP from orotate
Step 1 of 2: orotate phosphoribosyltransferase (EC 2.4.2.10). Genes: pyrE (FH607_023910, A0A5N6A331)
  orotidine 5'-phosphate + diphosphate = orotate + 5-phospho-alpha-D-ribose 1-diphosphate [RHEA:10380]
Step 2 of 2: orotidine-5'-phosphate decarboxylase (EC 4.1.1.23). Genes: pyrF (FH607_021530, A0A5N6A1W8)
  orotidine 5'-phosphate + H(+) = UMP + CO2 [RHEA:11596]

Pathway: UMP biosynthesis via de novo pathway (pyrimidine metabolism) in Streptomyces mimosae.
